Ubiquinone biosynthesis in Aequoribacter fuscus

Class: Cofactor biosynthesis. Proteins placed by automatic annotation (unreviewed entries).

Member: chorismate lyase (EC 4.1.3.40). Genes: ubiC (IMCC3088_121, F3L5F8)
  chorismate = 4-hydroxybenzoate + pyruvate [RHEA:16505]
Member: 4-hydroxybenzoate polyprenyltransferase (EC 2.5.1.39). Genes: ubiA (IMCC3088_120, F3L5F7)
  all-trans-octaprenyl diphosphate + 4-hydroxybenzoate = 4-hydroxy-3-(all-trans-octaprenyl)benzoate + diphosphate [RHEA:27782]
Member: 2-methoxy-6-polyprenyl-1,4-benzoquinol methylase (EC 2.1.1.201); demethylmenaquinone methyltransferase (EC 2.1.1.163). Genes: ubiE (IMCC3088_982, F3L0P0)
  a 2-methoxy-6-(all-trans-polyprenyl)benzene-1,4-diol + S-adenosyl-L-methionine = a 5-methoxy-2-methyl-3-(all-trans-polyprenyl)benzene-1,4-diol + S-adenosyl-L-homocysteine + H(+) [RHEA:28286]
  a 2-demethylmenaquinol + S-adenosyl-L-methionine = a menaquinol + S-adenosyl-L-homocysteine + H(+) [RHEA:42640]
Member: 3-demethylubiquinol 3-O-methyltransferase (EC 2.1.1.64); 2-polyprenyl-6-hydroxyphenol methylase (EC 2.1.1.222). Genes: ubiG (IMCC3088_603, F3KZZ1)
  a 3-demethylubiquinol + S-adenosyl-L-methionine = a ubiquinol + S-adenosyl-L-homocysteine + H(+) [RHEA:44380]
  a 3-(all-trans-polyprenyl)benzene-1,2-diol + S-adenosyl-L-methionine = a 2-methoxy-6-(all-trans-polyprenyl)phenol + S-adenosyl-L-homocysteine + H(+) [RHEA:31411]
Member: 3-demethoxyubiquinol 3-hydroxylase (EC 1.14.99.60). Genes: coq7 (IMCC3088_758, F3L063)
  a 5-methoxy-2-methyl-3-(all-trans-polyprenyl)benzene-1,4-diol + AH2 + O2 = a 3-demethylubiquinol + A + H2O [RHEA:50908]
Other members. Genes: ubiJ (IMCC3088_983, F3L0P1), IMCC3088_984 (F3L0P2), ubiK (IMCC3088_1418, F3L1S8), IMCC3088_1771 (F3L2J7), IMCC3088_1772 (F3L2J8)
